# Selenocompound metabolism - Azospirillum ramasamyi
KEGG pathway azm00450
Organism: Azospirillum ramasamyi (Prokaryotes > Bacteria > Alphaproteobacteria > Azospirillum)
The steps and any description are KEGG's general ones. This genome's genes are matched to them by orthology.
Class: Metabolism > Metabolism of other amino acids

Reactions
- L-Selenocysteine => L-Alanine + Hydrogen selenide. L-Selenocysteine + Reduced acceptor <=> Hydrogen selenide + L-Alanine + Acceptor (R03599, EC 4.4.1.16). Catalysed by cysteine desulfurase / selenocysteine lyase: DM194_17365.
- Selenate => Adenylyl selenate. ATP + Selenate <=> Diphosphate + Adenylyl selenate (R04929, EC 2.7.7.4). Catalysed by bifunctional enzyme CysN/CysC: cysC (DM194_02820), DM194_27240; sulfate adenylyltransferase subunit 2: DM194_02825, DM194_27245.
- L-Selenocysteine => L-Selenocystathionine. O-Phosphorylhomoserine + L-Selenocysteine <=> L-Selenocystathionine + Orthophosphate (R04944, EC 2.5.1.48). Catalysed by cystathionine gamma-synthase: DM194_19440.
- L-Selenocystathionine => Selenohomocysteine. L-Selenocystathionine + H2O <=> Selenohomocysteine + Ammonia + Pyruvate (R04941, EC 4.4.1.13). Catalysed by cysteine-S-conjugate beta-lyase: metC (DM194_06175).
- Selenohomocysteine => L-Selenomethionine. Selenohomocysteine + 5-Methyltetrahydropteroyltri-L-glutamate <=> L-Selenomethionine + Tetrahydropteroyltri-L-glutamate (R09365, EC 2.1.1.13). Catalysed by 5-methyltetrahydrofolate--homocysteine methyltransferase: metH (DM194_02780).
- L-Selenomethionine => Selenomethionyl-tRNA(Met). ATP + L-Selenomethionine + tRNA(Met) <=> AMP + Diphosphate + Selenomethionyl-tRNA(Met) (R04773, EC 6.1.1.10). Catalysed by methionyl-tRNA synthetase: DM194_06675.
- L-Selenocysteine => L-Selenocystathionine. O-Succinyl-L-homoserine + L-Selenocysteine <=> L-Selenocystathionine + Succinate (R04946, EC 2.5.1.48). Catalysed by cystathionine gamma-synthase: DM194_19440.
- Selenite => Hydrogen selenide. Hydrogen selenide + 3 NADP+ + 3 H2O <=> Selenite + 3 NADPH + 5 H+ (R03596, EC 1.8.1.9). Catalysed by thioredoxin reductase (NADPH): DM194_12330, DM194_12400, trxB (DM194_10210).
- Methylselenic acid => Methaneselenol. 2 NADPH + 2 H+ + Methylselenic acid <=> 2 NADP+ + 2 H2O + Methaneselenol (R09372, EC 1.8.1.9). Catalysed by thioredoxin reductase (NADPH): DM194_12330, DM194_12400, trxB.
